Pantothenate biosynthesis I

Organism: Citrus clementina
Source: Plant Reactome R-CCL-1119496; GO: pantothenate biosynthetic process (GO:0015940)

Inferred computationally, by protein orthology, from the curated rice pathway; names of forms and residue numbers follow that pathway's proteins.

Parent pathway: Cofactor biosyntheses

Steps, following the curated links (steps without a link are placed after those that make their inputs):

1. Branched-chain amino acid aminotransferase
Equation: 2OG + L-Val -> KIV + L-Glu
Location: cytosol
Catalyst: LOC18036604, branched-chain-amino-acid:2-oxoglutarate transaminase activity (EC 2.6.1.42)
Where:
  2OG = 2-oxoglutarate(2-)
  L-Val = L-valine zwitterion
  KIV = 3-methyl-2-oxobutanoate
  L-Glu = L-glutamate(1-)
Follows, from another pathway: dihydroxy-acid dehydratase (in Valine biosynthesis)
Leads to: step 2

2. 3-methyl-2-oxobutanoate hydroxymethyltransferase
Equation: 5,10-methylene-THF + KIV + H2O -> 2-dehydropantoate + THF
Location: cytosol
Catalyst: LOC18048236, 3-methyl-2-oxobutanoate hydroxymethyltransferase activity (EC 2.1.2.11)
Where:
  5,10-methylene-THF = (6R)-5,10-methylenetetrahydrofolic acid
  2-dehydropantoate = 2-dehydropantoic acid
  THF = (6S)-5,6,7,8-tetrahydrofolate(2-)

3. Pantoate--beta-alanine ligase
Equation: L-pantoate + b-Ala + ATP -> PanK + PPi + AMP
Location: cytosol
Catalyst: LOC18047806, pantoate-beta-alanine ligase activity (EC 6.3.2.1)
Where:
  L-pantoate = (R)-pantoate
  b-Ala = beta-alanine zwitterion
  PanK = (R)-pantothenate
Leads on, in another pathway, to: Pantothenate kinase (in Pantothenate and coenzyme A biosynthesis III)

Participating genes (3): LOC18036604, LOC18047806, LOC18048236